Organism: Agromyces ramosus. Proteins placed by automatic annotation (unreviewed entries).

Sub-pathway: D-glyceraldehyde 3-phosphate and beta-D-fructose 6-phosphate from D-ribose 5-phosphate and D-xylulose 5-phosphate (non-oxidative stage)
Step 2 of 3: transaldolase (EC 2.2.1.2). Genes: tal (EV187_1951, A0A4Q7ME45)
  D-sedoheptulose 7-phosphate + D-glyceraldehyde 3-phosphate = D-erythrose 4-phosphate + beta-D-fructose 6-phosphate [RHEA:17053]

Sub-pathway: D-ribulose 5-phosphate from D-glucose 6-phosphate (oxidative stage)
Step 1 of 3: glucose-6-phosphate dehydrogenase (NADP(+)) (EC 1.1.1.49); glucose-6-phosphate dehydrogenase [NAD(P)(+)] (EC 1.1.1.363). Genes: zwf (EV187_1551, A0A4Q7MEC2), zwf (EV187_1949, A0A4Q7MIA7)
  D-glucose 6-phosphate + NADP(+) = 6-phospho-D-glucono-1,5-lactone + NADPH + H(+) [RHEA:15841]
Step 2 of 3: 6-phosphogluconolactonase (EC 3.1.1.31). Genes: pgl (EV187_1947, A0A4Q7MFA5)
  6-phospho-D-glucono-1,5-lactone + H2O = 6-phospho-D-gluconate + H(+) [RHEA:12556]
Step 3 of 3: phosphogluconate dehydrogenase (NADP(+)-dependent, decarboxylating) (EC 1.1.1.44). Genes: EV187_1355 (A0A4Q7MBQ2)
  6-phospho-D-gluconate + NADP(+) = D-ribulose 5-phosphate + CO2 + NADPH [RHEA:10116]

Pathway: pentose phosphate pathway (carbohydrate degradation) in Agromyces ramosus.
